One subsystem of Gut microbiome atlas model msp_1661, a genome-scale metabolic model of unclassified Acholeplasmatales (metagenomic species pangenome msp_1661): 7 reactions.
The model file names no subsystems; reactions are grouped by the subsystem or pathway that their identifiers have in BiGG, VMH, KEGG or MetaCyc, so a group may be only a fragment of its pathway.

1. UDP-N-acetylmuramoyl-L-alanyl-D-glutamyl-L-lysine:alanyl-D-alanine, EC 6.3.2.10
   ATP + Ala-Ala + UDP-N-acetylmuramoyl-L-alanyl-D-glutamyl-L-lysine → ADP + Phosphate + H+ + UDP-N-acetylmuramoyl-L-alanyl-D-glutamyl-L-lysyl-D-alanyl-D-alanine  (cytosol)

2. ATP:undecaprenol phosphotransferase, EC 2.7.1.66
   ATP + Undecaprenol → ADP + Undecaprenylphosphate  (cytosol)

3. UDPMurAc(oyl-L-Ala-D-gamma-Glu-L-Lys-D-Ala-D-Ala):undecaprenyl-, EC 2.7.8.13
   Undecaprenylphosphate + UDPMurAc(oyl-L-Ala-D-gamma-Glu-L-Lys-D-Ala-D-Ala) ⇌ UMP + MurAc(oyl-L-Ala-D-gamma-Glu-L-Lys-D-Ala-D-Ala)-diphospho- undecaprenol  (cytosol)

4. UDPMurAc(oyl-L-Ala-D-gamma-Glu-L-Lys-D-Ala-D-Ala):undecaprenyl-, EC 2.7.8.13
   Undecaprenylphosphate + UDP-N-acetylmuramoyl-L-alanyl-D-glutamyl-6-carboxy-L-lysyl-D-alanyl- D-alanine ⇌ UMP + Undecaprenyl-diphospho-N-acetylmuramoyl-L-alanyl-D-glutamyl-meso-2-6-diaminopimeloyl-D-alanyl-D-alanine  (cytosol)

5. UDP-N-acetylglucosamine-N-acetylmuramyl-(pentapeptide)pyrophosphoryl-undecaprenol N-acetylglucosamine transferase, EC 2.4.1.227
   UDP-N-acetylglucosamine + Undecaprenyl-diphospho-N-acetylmuramoyl-L-alanyl-D-glutamyl-meso-2-6-diaminopimeloyl-D-alanyl-D-alanine ⇌ UDP + Undecaprenyl-diphospho-N-acetylmuramoyl--N-acetylglucosamine-L-ala-D-glu-meso-2-6-diaminopimeloyl-D-ala-D-ala  (cytosol)

6. UDP-N-acetylglucosamine-N-acetylmuramyl-(pentapeptide)pyrophosphoryl-undecaprenol N-acetylglucosamine transferase, EC 2.4.1.227
   UDP-N-acetylglucosamine + MurAc(oyl-L-Ala-D-gamma-Glu-L-Lys-D-Ala-D-Ala)-diphospho- undecaprenol ⇌ UDP + Undecaprenyl-diphospho-N-acetylmuramoyl-(N-acetylglucosamine)-L-alanyl-gamma-D-glutamyl-L-lysyl-D-alanyl-D-alanine  (cytosol)

7. Undecaprenyl-diphosphate phosphohydrolase, EC 3.6.1.27
   H2O + Bactoprenyl diphosphate → Phosphate + H+ + Undecaprenylphosphate  (cytosol)

Subsystem: Peptidoglycan biosynthesis